Glycine biosynthesis in Mycobacterium lepromatosis

Class: Amino-acid biosynthesis. Proteins placed by automatic annotation (unreviewed entries).

Sub-pathway: glycine from L-serine
Step 1 of 1: glycine hydroxymethyltransferase (EC 2.1.2.1). Genes: glyA (MLPM_1953, A0A0F4EPD7)
  (6R)-5,10-methylene-5,6,7,8-tetrahydrofolate + glycine + H2O = (6S)-5,6,7,8-tetrahydrofolate + L-serine [RHEA:15481]
